A KEGG organism pathway
Organism: Xylella fastidiosa M12 (Prokaryotes > Bacteria > other Gammaproteobacteria > Xylella)
Derived from the reference map by orthology, which does not show that the pathway is active here.

[Reactions]
* Daidzin => Daidzein. Daidzin + H2O <=> Daidzein + beta-D-Glucose (R13051, EC 3.2.1.21). Catalysed by beta-glucosidase: Xfasm12_1800, Xfasm12_2005.
* Genistin => Genistein. Genistin + H2O <=> Genistein + beta-D-Glucose (R13052, EC 3.2.1.21). Catalysed by beta-glucosidase: Xfasm12_1800, Xfasm12_2005.
* Isoquercitrin => Quercetin. Isoquercitrin + H2O <=> Quercetin + beta-D-Glucose (R13065, EC 3.2.1.21). Catalysed by beta-glucosidase: Xfasm12_1800, Xfasm12_2005.
* Naringenin 7-O-beta-D-glucoside => Naringenin. Naringenin 7-O-beta-D-glucoside + H2O <=> Naringenin + beta-D-Glucose (R13081, EC 3.2.1.21). Catalysed by beta-glucosidase: Xfasm12_1800, Xfasm12_2005.

This pathway is Degradation of flavonoids - Xylella fastidiosa M12.
KEGG pathway xfm00946
Class: Metabolism > Biosynthesis of other secondary metabolites
